Pyruvate oxidation in Candidatus Symbiobacter mobilis CR

Genome GCF_000477435.1 (Betaproteobacteria); 6 of 10 orthologous groups present.

- AceF, Pyruvate/2-oxoglutarate dehydrogenase complex, dihydrolipoamide acyltransferase (E2) component (COG0508; EC 2.3.1.12): CENROD_RS01270 (WP_022771247.1, 422 aa), CENROD_RS09745 (WP_022775417.1, 421 aa)
- PorA, Pyruvate:ferredoxin oxidoreductase or related 2-oxoacid:ferredoxin oxidoreductase, alpha subunit (COG0674; EC 1.2.7.1): CENROD_RS01810 (WP_022771358.1, 417 aa)
- PorB, Pyruvate:ferredoxin oxidoreductase or related 2-oxoacid:ferredoxin oxidoreductase, beta subunit (COG1013; EC 1.2.7.1): CENROD_RS01805 (WP_022771357.1, 337 aa)
- PorG, Pyruvate:ferredoxin oxidoreductase or related 2-oxoacid:ferredoxin oxidoreductase, gamma subunit (COG1014; EC 1.2.7.1): CENROD_RS01815 (WP_022771359.1, 200 aa)
- PorD, Pyruvate:ferredoxin oxidoreductase or related 2-oxoacid:ferredoxin oxidoreductase, delta subunit (COG1144; EC 1.2.7.1): CENROD_RS01800 (WP_022771356.1, 541 aa)
- AceE, Pyruvate dehydrogenase complex, dehydrogenase (E1) component (COG2609; EC 1.2.4.1): CENROD_RS09750 (WP_022775420.1, 903 aa)
Not found in this genome: AcoB (COG0022), AcoA (COG1071), PflD (COG1882), PDC1 (COG3961)
